One subsystem of Gemmobacter-aquarius (paromita98/RECONSTRUCTION-OF-GENOME-SCALE-METABOLIC-MODEL), a genome-scale metabolic model of Paragemmobacter aquarius: 4 reactions and 2 genes.

1. Uroporphyrinogen-III carboxy-lyase, EC 4.1.1.37
   4 H+ + UroporphyrinogenIII -> 4 CO2 + CoproporphyrinogenIII  (cytosol)
   Genes: NZ_CP028918_1_3032144_3031251

2. Coproporphyrinogen:oxygen oxidoreductase(decarboxylating), EC 1.3.3.3
   2 H+ + O2 + CoproporphyrinogenIII -> 2 H2O + 2 CO2 + ProtoporphyrinogenIX  (cytosol)
   Genes: NZ_CP028918_1_3023149_3023973

3. coproporphyrinogen oxidase, EC 1.3.3.3
   2 H+ + 2 O2 + CoproporphyrinogenIII -> 2 CO2 + 2 H2O2 + ProtoporphyrinogenIX  (cytosol)
   Genes: NZ_CP028918_1_3023149_3023973

4. Uroporphyrinogen I carboxy-lyase, EC 4.1.1.37
   4 H+ + UroporphyrinogenI -> 4 CO2 + CoproporphyrinogenI  (cytosol)
   Genes: NZ_CP028918_1_3032144_3031251

Subsystem: heme b biosynthesis V (aerobic)